EMBL GEMs Shewanella psychrophila WP2: Nucleotide Salvage Pathway
Organism: Shewanella psychrophila WP2
121 reactions and 75 genes.
The model file names no subsystems; reactions are grouped by the subsystem or pathway that their identifiers have in BiGG, VMH, KEGG or MetaCyc, so a group may be only a fragment of its pathway.

1. Adenylate kinase (ADK1), EC 2.7.4.3
   AMP + ATP <-> 2 ADP  (cytosol)
   Genes: WP_077752083.1

2. Adentylate kinase (GTP) (ADK3), EC 2.7.4.4
   AMP + GTP <-> ADP + GDP  (cytosol)
   Genes: WP_077752083.1

3. Adenylate cyclase (ADNCYC), EC 4.6.1.1
   ATP -> CAMP + Diphosphate  (cytosol)
   Genes: WP_077752414.1 or WP_077753306.1 or WP_077753411.1 or WP_077754288.1

4. 3',5'-cyclic-nucleotide phosphodiesterase (PDE1), EC 3.1.4.53
   CAMP + H2O -> AMP + H+  (cytosol)
   Genes: WP_077750881.1 or WP_077754064.1

5. Ap4A synthetase (AP4AS), EC 2.7.7
   2 ATP + H+ -> P1,P4-Bis(5'-adenosyl) tetraphosphate + Diphosphate  (cytosol)
   Genes: WP_077754846.1

6. Ap4A hydrolase (AP4AH), EC 3.6.1.41
   P1,P4-Bis(5'-adenosyl) tetraphosphate + H2O -> 2 ADP + 2 H+  (cytosol)
   Genes: WP_077754588.1

7. ATP amine hydrolysis (spontaneous) (ATPHs), EC 3.5.4.18
   ATP + H+ + H2O -> ITP + Ammonium  (cytosol)
   Genes: none (spontaneous)

8. Adentylate kinase (ITP) (ADK4)
   AMP + ITP <-> ADP + IDP  (cytosol)
   Genes: WP_077752083.1

9. Nucleoside-triphosphatase (ITP) (NTP10), EC 3.6.1.5
   H2O + ITP -> H+ + IDP + Phosphate  (cytosol)
   Genes: WP_077752932.1 or WP_077754987.1

10. Nucleoside triphosphate pyrophosphorylase (itp) (NTPP9), EC 3.6.1.8
   H2O + ITP -> H+ + IMP + Diphosphate  (cytosol)
   Genes: WP_077752663.1

11. 5'-nucleotidase (IMP) (NTD11), EC 3.1.3.5
   H2O + IMP -> Inosine + Phosphate  (cytosol)
   Genes: WP_077751872.1 or WP_077754151.1

12. Insosine kinase (INSK), EC 2.7.1.73
   ATP + Inosine -> ADP + H+ + IMP  (cytosol)
   Genes: WP_077752081.1

13. Purine-nucleoside phosphorylase (Inosine) (PUNP5), EC 2.4.2.15
   Inosine + Phosphate <-> Hypoxanthine + Alpha-D-Ribose 1-phosphate  (cytosol)
   Genes: WP_077754192.1 or WP_077754262.1

14. Hypoxanthine dehydrogenase (HXAND), EC 1.17.1.4
   H2O + Hypoxanthine + Nicotinamide adenine dinucleotide -> H+ + Nicotinamide adenine dinucleotide - reduced + Xanthine  (cytosol)
   Genes: WP_077752120.1 or WP_077755605.1 or (WP_077751608.1 and WP_077751609.1)

15. Purine-nucleoside phosphorylase (Xanthosine) (PUNP7), EC 2.4.2.1
   Phosphate + Xanthosine <-> Alpha-D-Ribose 1-phosphate + Xanthine  (cytosol)
   Genes: WP_077754192.1 or WP_077754262.1

16. Purine-nucleoside phosphorylase (Adenosine) (PUNP1), EC 2.4.2.1
   Adenosine + Phosphate <-> Adenine + Alpha-D-Ribose 1-phosphate  (cytosol)
   Genes: WP_077754192.1 or WP_077754262.1

17. Adenine deaminase (ADD), EC 3.5.4.2
   Adenine + H+ + H2O -> Hypoxanthine + Ammonium  (cytosol)
   Genes: WP_077754487.1

18. Hypoxanthine phosphoribosyltransferase (Hypoxanthine) (HXPRT), EC 2.4.2.8
   Hypoxanthine + 5-Phospho-alpha-D-ribose 1-diphosphate -> IMP + Diphosphate  (cytosol)
   Genes: WP_077752896.1 or WP_077754910.1

19. Purine-nucleoside phosphorylase (Deoxyinosine) (PUNP6), EC 2.4.2.4
   Deoxyinosine + Phosphate <-> 2-Deoxy-D-ribose 1-phosphate + Hypoxanthine  (cytosol)
   Genes: WP_077754192.1 or WP_077754262.1

20. Deoxyuridine phosphorylase (DURIPP), EC 2.4.2.4
   Deoxyuridine + Phosphate <-> 2-Deoxy-D-ribose 1-phosphate + Uracil  (cytosol)
   Genes: WP_077754262.1 or WP_077754264.1

21. Purine-nucleoside phosphorylase (Deoxyadenosine) (PUNP2), EC 2.4.2.1
   Deoxyadenosine + Phosphate <-> 2-Deoxy-D-ribose 1-phosphate + Adenine  (cytosol)
   Genes: WP_077754192.1 or WP_077754262.1

22. Purine-nucleoside phosphorylase (Deoxyguanosine) (PUNP4), EC 2.4.2.4
   Deoxyguanosine + Phosphate <-> 2-Deoxy-D-ribose 1-phosphate + Guanine  (cytosol)
   Genes: WP_077754192.1 or WP_077754262.1

23. Thymidine phosphorylase (TMDPP), EC 2.4.2.4
   Phosphate + Thymidine <-> 2-Deoxy-D-ribose 1-phosphate + Thymine  (cytosol)
   Genes: WP_077754264.1

24. Guanine deaminase (GUAD), EC 3.5.4.3
   Guanine + H+ + H2O -> Ammonium + Xanthine  (cytosol)
   Genes: WP_077751603.1

25. Xanthine dehydrogenase (XAND), EC 1.17.1.4
   H2O + Nicotinamide adenine dinucleotide + Xanthine -> H+ + Nicotinamide adenine dinucleotide - reduced + Urate  (cytosol)
   Genes: WP_077752120.1 or WP_077755605.1 or (WP_077751608.1 and WP_077751609.1)

26. Xanthine phosphoribosyltransferase (XPPT), EC 2.4.2.8
   5-Phospho-alpha-D-ribose 1-diphosphate + Xanthine -> Diphosphate + Xanthosine 5'-phosphate  (cytosol)
   Genes: WP_077752896.1

27. 5'-nucleotidase (XMP) (NTD10), EC 3.1.3.5
   H2O + Xanthosine 5'-phosphate -> Phosphate + Xanthosine  (cytosol)
   Genes: WP_077751872.1 or WP_077753930.1 or WP_077754151.1

28. Guanine phosphoribosyltransferase (GUAPRT), EC 2.4.2.8
   Guanine + 5-Phospho-alpha-D-ribose 1-diphosphate -> GMP + Diphosphate  (cytosol)
   Genes: WP_077752896.1 or WP_077754910.1

29. Guanylate kinase (GMP:ATP) (GK1), EC 2.7.4.8
   ATP + GMP <-> ADP + GDP  (cytosol)
   Genes: WP_077753497.1

30. 5'-nucleotidase (GMP) (NTD9), EC 3.1.3.5
   GMP + H2O -> Guanosine + Phosphate  (cytosol)
   Genes: WP_077751872.1 or WP_077753930.1 or WP_077754151.1

31. Guanosine kinase (GSNK), EC 2.7.1.73
   ATP + Guanosine -> ADP + GMP + H+  (cytosol)
   Genes: WP_077752081.1

32. Purine-nucleoside phosphorylase (Guanosine) (PUNP3), EC 2.4.2.15
   Guanosine + Phosphate <-> Guanine + Alpha-D-Ribose 1-phosphate  (cytosol)
   Genes: WP_077754192.1 or WP_077754262.1

33. Pyrimidine-nucleoside phosphorylase (uracil) (PYNP2r), EC 2.4.2.3
   Phosphate + Uridine <-> Alpha-D-Ribose 1-phosphate + Uracil  (cytosol)
   Genes: WP_077753353.1

34. Uracil phosphoribosyltransferase (UPPRT), EC 2.4.2.9
   5-Phospho-alpha-D-ribose 1-diphosphate + Uracil -> Diphosphate + UMP  (cytosol)
   Genes: WP_077751025.1

35. 5'-nucleotidase (UMP) (NTD2), EC 3.1.3.5
   H2O + UMP -> Phosphate + Uridine  (cytosol)
   Genes: WP_077751872.1 or WP_077753391.1 or WP_077753930.1 or WP_077754151.1

36. Uridine kinase (GTP:Uridine) (URIK2), EC 2.7.1.48
   GTP + Uridine -> GDP + H+ + UMP  (cytosol)
   Genes: WP_077751855.1

37. UMP kinase (UMPK), EC 2.7.4.4
   ATP + UMP <-> ADP + UDP  (cytosol)
   Genes: WP_077751350.1 or WP_077752475.1

38. Adenine phosphoribosyltransferase (ADPT), EC 2.4.2.8
   Adenine + 5-Phospho-alpha-D-ribose 1-diphosphate -> AMP + Diphosphate  (cytosol)
   Genes: WP_077755602.1

39. Cytosine deaminase (CSND), EC 3.5.4.1
   Cytosine + H+ + H2O -> Ammonium + Uracil  (cytosol)
   Genes: WP_077751749.1

40. Cytidylate kinase (CMP) (CYTK1), EC 2.7.4.25
   ATP + CMP <-> ADP + CDP  (cytosol)
   Genes: WP_077751350.1

41. Nucleoside-diphosphate kinase (ATP:CDP) (NDPK3), EC 2.7.4.6
   ATP + CDP <-> ADP + CTP  (cytosol)
   Genes: WP_077752083.1 or WP_077753718.1

42. Nucleoside-triphosphatase (CTP) (NTP5), EC 3.6.1.5
   CTP + H2O -> CDP + H+ + Phosphate  (cytosol)
   Genes: WP_077754987.1

43. Ribonucleoside-diphosphate reductase (CDP) (RNDR3), EC 1.17.4.1
   CDP + Reduced thioredoxin -> DCDP + H2O + Oxidized thioredoxin  (cytosol)
   Genes: WP_077753291.1 or (WP_077751342.1 and WP_077751343.1) or (WP_077751342.1 and WP_077751343.1 and WP_077753291.1)

44. Cytidylate kinase (dCMP) (CYTK2), EC 2.7.4.25
   ATP + DCMP <-> ADP + DCDP  (cytosol)
   Genes: WP_077751350.1

45. Nucleoside-diphosphate kinase (ATP:dCDP) (NDPK7), EC 2.7.4.6
   ATP + DCDP <-> ADP + DCTP  (cytosol)
   Genes: WP_077752083.1 or WP_077753718.1

46. DCTP deaminase (DCTPD), EC 3.5.4.13
   DCTP + H+ + H2O -> DUTP + Ammonium  (cytosol)
   Genes: WP_077752988.1

47. DUTP diphosphatase (DUTPDP), EC 3.6.1.23
   DUTP + H2O -> DUMP + H+ + Diphosphate  (cytosol)
   Genes: WP_077753484.1

48. 5'-nucleotidase (dUMP) (NTD1), EC 3.1.3.89
   DUMP + H2O -> Deoxyuridine + Phosphate  (cytosol)
   Genes: WP_077751313.1 or WP_077751872.1 or WP_077753391.1 or WP_077753930.1 or WP_077754151.1

49. Deoxyuridine kinase (ATP:Deoxyuridine) (DURIK1), EC 2.7.1.21
   ATP + Deoxyuridine -> ADP + DUMP + H+  (cytosol)
   Genes: WP_077752442.1

50. Thymidylate synthase (TMDS), EC 2.1.1.45
   DUMP + 5,10-Methylenetetrahydrofolate -> 7,8-Dihydrofolate + DTMP  (cytosol)
   Genes: WP_077751340.1 or WP_077752754.1

51. DTMP kinase (DTMPK), EC 2.7.4.9
   ATP + DTMP <-> ADP + DTDP  (cytosol)
   Genes: WP_077751852.1

52. Nucleoside-diphosphate kinase (ATP:dTDP) (NDPK4), EC 2.7.4.6
   ATP + DTDP <-> ADP + DTTP  (cytosol)
   Genes: WP_077752083.1 or WP_077753718.1

53. Nucleoside triphosphate pyrophosphorylase (dttp) (NTPP7), EC 3.6.1.19
   DTTP + H2O -> DTMP + H+ + Diphosphate  (cytosol)
   Genes: WP_077754158.1

54. 5'-nucleotidase (dTMP) (NTD5), EC 3.1.3.89
   DTMP + H2O -> Phosphate + Thymidine  (cytosol)
   Genes: WP_077751313.1 or WP_077751872.1 or WP_077753391.1 or WP_077753930.1 or WP_077754151.1

55. Thymidine kinase (ATP:thymidine) (TMDK1), EC 2.7.1.21
   ATP + Thymidine -> ADP + DTMP + H+  (cytosol)
   Genes: WP_077752442.1

56. Uridylate kinase (dUMP) (URIDK2r), EC 2.7.4.9
   ATP + DUMP <-> ADP + DUDP  (cytosol)
   Genes: WP_077752475.1

57. Nucleoside-diphosphate kinase (ATP:dUDP) (NDPK6), EC 2.7.4.6
   ATP + DUDP <-> ADP + DUTP  (cytosol)
   Genes: WP_077752083.1 or WP_077753718.1

58. Nucleoside triphosphate pyrophosphorylase (dctp) (NTPP3), EC 3.6.1.65
   DCTP + H2O -> DCMP + H+ + Diphosphate  (cytosol)
   Genes: WP_077754158.1

59. 5'-nucleotidase (dCMP) (NTD3), EC 3.1.3.89
   DCMP + H2O -> Deoxycytidine + Phosphate  (cytosol)
   Genes: WP_077751313.1 or WP_077751872.1 or WP_077753930.1 or WP_077754151.1

60. Deoxycytidine deaminase (DCYTD), EC 3.5.4.5
   Deoxycytidine + H+ + H2O -> Deoxyuridine + Ammonium  (cytosol)
   Genes: WP_077751825.1

61. Nucleoside triphosphate pyrophosphorylase (ctp) (NTPP4), EC 3.6.1.8
   CTP + H2O -> CMP + H+ + Diphosphate  (cytosol)
   Genes: WP_077754158.1

62. Ribonucleoside triphosphate reductase  CTP (RNTR3), EC 1.17.4.2
   CTP + Reduced thioredoxin -> DCTP + H2O + Oxidized thioredoxin  (cytosol)
   Genes: WP_077752208.1

63. Ribonucleoside-triphosphate reductase (CTP) (flavodoxin) (RNTR3c)
   CTP + Flavodoxin (reduced) - obsolete -> DCTP + H2O + Flavodoxin (oxidized) - obsolete  (cytosol)
   Genes: (WP_077751318.1 and WP_077752208.1) or (WP_077751318.1 and WP_077752207.1 and WP_077752208.1 and WP_077754521.1)

64. Ribonucleoside-triphosphate reductase (CTP) (flavodoxin) (RNTR3c2)
   CTP + 2 Flavodoxin reduced + 2 H+ -> DCTP + 2 Flavodoxin semi oxidized + H2O  (cytosol)
   Genes: (WP_077751318.1 and WP_077752208.1) or (WP_077751318.1 and WP_077752207.1 and WP_077752208.1 and WP_077754521.1)

65. Diguanylate cyclase (DGUNC)
   2 GTP -> 2 Diphosphate + Cyclic diguanosine monophosphate  (cytosol)
   Genes: WP_077750839.1 or WP_077751041.1 or WP_077751088.1 or WP_077751423.1 or WP_077751484.1 or WP_077751611.1 or WP_077752461.1 or WP_077753113.1 or WP_077753967.1 or WP_077753980.1 or WP_077754314.1 or WP_077755155.1 or WP_077755231.1 or WP_077755313.1 or WP_077755544.1 or WP_077755561.1 or WP_077755818.1

66. GTP amine hydrolysis (spontaneous) (GTPHs)
   GTP + H+ + H2O -> Ammonium + XTP  (cytosol)
   Genes: none (spontaneous)

67. Nucleoside triphosphate pyrophosphorylase (xtp) (NTPP11), EC 3.6.1.66
   H2O + XTP -> H+ + Diphosphate + Xanthosine 5'-phosphate  (cytosol)
   Genes: WP_077752663.1

68. Guanylate cyclase (GUACYC), EC 4.6.1.2
   GTP -> 3',5'-Cyclic GMP + Diphosphate  (cytosol)
   Genes: WP_077754288.1

69. 3',5'-cyclic-nucleotide phosphodiesterase (PDE4), EC 3.1.4.35
   3',5'-Cyclic GMP + H2O -> GMP + H+  (cytosol)
   Genes: WP_077750881.1 or WP_077754064.1

70. Linear diguanylate phosphodiesterase (LDGUNPD)
   H2O + 5-Phosphoguanylyl(3->5)guanosine -> 2 GMP + H+  (cytosol)

71. Nucleoside-diphosphate kinase (ATP:GDP) (NDPK1), EC 2.7.4.6
   ATP + GDP <-> ADP + GTP  (cytosol)
   Genes: WP_077752083.1 or WP_077753718.1

72. Nucleoside-diphosphate kinase (ATP:UDP) (NDPK2), EC 2.7.4.6
   ATP + UDP <-> ADP + UTP  (cytosol)
   Genes: WP_077752083.1 or WP_077753718.1

73. Nucleoside triphosphate pyrophosphorylase (utp) (NTPP8), EC 3.6.1.8
   H2O + UTP -> H+ + Diphosphate + UMP  (cytosol)
   Genes: WP_077754158.1

74. Ribonucleoside triphosphate reductase  UTP (RNTR4), EC 1.17.4.2
   Reduced thioredoxin + UTP -> DUTP + H2O + Oxidized thioredoxin  (cytosol)
   Genes: WP_077752208.1

75. Ribonucleoside-triphosphate reductase (UTP) (flavodoxin) (RNTR4c)
   UTP + Flavodoxin (reduced) - obsolete -> DUTP + H2O + Flavodoxin (oxidized) - obsolete  (cytosol)
   Genes: (WP_077751318.1 and WP_077752208.1) or (WP_077751318.1 and WP_077752207.1 and WP_077752208.1 and WP_077754521.1)

76. Ribonucleoside-triphosphate reductase (UTP) (flavodoxin) (RNTR4c2)
   2 Flavodoxin reduced + 2 H+ + UTP -> DUTP + 2 Flavodoxin semi oxidized + H2O  (cytosol)
   Genes: (WP_077751318.1 and WP_077752208.1) or (WP_077751318.1 and WP_077752207.1 and WP_077752208.1 and WP_077754521.1)

77. Nicotinate-nucleotide adenylyltransferase (NNATr), EC 2.7.7.18
   ATP + H+ + Nicotinate D-ribonucleotide <-> Deamino-NAD+ + Diphosphate  (cytosol)
   Genes: WP_077754372.1

78. 5'-nucleotidase (XMP) (NTD10pp), EC 3.1.3.5
   H2O + Xanthosine 5'-phosphate -> Phosphate + Xanthosine  (periplasm)
   Genes: WP_077751872.1

79. 5'-nucleotidase (IMP) (NTD11pp), EC 3.1.3.5
   H2O + IMP -> Inosine + Phosphate  (periplasm)
   Genes: WP_077751872.1

80. 5'-nucleotidase (dIMP) (periplasm) (NTD12pp)
   DIMP + H2O -> Deoxyinosine + Phosphate  (periplasm)
   Genes: WP_077751872.1

81. 5'-nucleotidase (dUMP) (NTD1pp), EC 3.1.3.89
   DUMP + H2O -> Deoxyuridine + Phosphate  (periplasm)
   Genes: WP_077751872.1

82. 5'-nucleotidase (UMP) (NTD2pp), EC 3.1.3.5
   H2O + UMP -> Phosphate + Uridine  (periplasm)
   Genes: WP_077751872.1

83. 5'-nucleotidase (dCMP) (NTD3pp), EC 3.1.3.89
   DCMP + H2O -> Deoxycytidine + Phosphate  (periplasm)
   Genes: WP_077751872.1

84. 5'-nucleotidase (CMP) (NTD4), EC 3.1.3.91
   CMP + H2O -> Cytidine + Phosphate  (cytosol)
   Genes: WP_077751872.1 or WP_077753930.1 or WP_077754151.1 or WP_077755496.1

85. Cytidine deaminase (CYTD), EC 3.5.4.5
   Cytidine + H+ + H2O -> Ammonium + Uridine  (cytosol)
   Genes: WP_077751825.1

86. Cytidine kinase (GTP) (CYTDK2), EC 2.7.1.48
   Cytidine + GTP -> CMP + GDP + H+  (cytosol)
   Genes: WP_077751855.1

87. 5'-nucleotidase (CMP) (NTD4pp), EC 3.1.3.91
   CMP + H2O -> Cytidine + Phosphate  (periplasm)
   Genes: WP_077751872.1

88. 5'-nucleotidase (dTMP) (NTD5pp), EC 3.1.3.89
   DTMP + H2O -> Phosphate + Thymidine  (periplasm)
   Genes: WP_077751872.1

89. 5'-nucleotidase (dAMP) (NTD6pp), EC 3.1.3.89
   DAMP + H2O -> Deoxyadenosine + Phosphate  (periplasm)
   Genes: WP_077751872.1

90. 5'-nucleotidase (AMP) (NTD7), EC 3.1.3.5
   AMP + H2O -> Adenosine + Phosphate  (cytosol)
   Genes: WP_077751872.1 or WP_077753930.1 or WP_077754151.1 or WP_077755496.1

91. Adenosine deaminase (ADA), EC 3.5.4.4
   Adenosine + H+ + H2O -> Inosine + Ammonium  (cytosol)
   Genes: WP_077754418.1

92. Adenosine kinase (ADNK1), EC 2.7.1.74
   Adenosine + ATP -> ADP + AMP + H+  (cytosol)
   Genes: WP_077752083.1

93. 5'-nucleotidase (AMP) (NTD7pp), EC 3.1.3.5
   AMP + H2O -> Adenosine + Phosphate  (periplasm)
   Genes: WP_077751872.1

94. 5'-nucleotidase (dGMP) (NTD8pp), EC 3.1.3.89
   DGMP + H2O -> Deoxyguanosine + Phosphate  (periplasm)
   Genes: WP_077751872.1

95. 5'-nucleotidase (GMP) (NTD9pp), EC 3.1.3.5
   GMP + H2O -> Guanosine + Phosphate  (periplasm)
   Genes: WP_077751872.1

96. Nucleoside-triphosphatase (GTP) (NTP3), EC 3.6.5.6
   GTP + H2O -> GDP + H+ + Phosphate  (cytosol)
   Genes: WP_077754987.1

97. Nucleoside triphosphate pyrophosphorylase (gtp) (NTPP2), EC 3.6.1.8
   GTP + H2O -> GMP + H+ + Diphosphate  (cytosol)
   Genes: WP_077754158.1 or WP_077755245.1

98. Nucleoside triphosphate pyrophosphorylase (atp) (NTPP6), EC 3.6.1.8
   ATP + H2O -> AMP + H+ + Diphosphate  (cytosol)
   Genes: WP_077754158.1

99. Pyruvate kinase(2) (PYK2), EC 2.7.1.40
   H+ + Phosphoenolpyruvate + UDP -> Pyruvate + UTP  (cytosol)

100. Ribonucleoside-diphosphate reductase (ADP) (RNDR1), EC 1.17.4.1
   ADP + Reduced thioredoxin -> DADP + H2O + Oxidized thioredoxin  (cytosol)
   Genes: WP_077753291.1 or (WP_077751342.1 and WP_077751343.1) or (WP_077751342.1 and WP_077751343.1 and WP_077753291.1)

101. Deoxyadenylate kinase (DADK), EC 2.7.4.3
   ATP + DAMP <-> ADP + DADP  (cytosol)
   Genes: WP_077752083.1 or WP_077752830.1

102. Nucleoside-diphosphate kinase (ATP:dADP) (NDPK8), EC 2.7.4.6
   ATP + DADP <-> ADP + DATP  (cytosol)
   Genes: WP_077752083.1 or WP_077753718.1

103. DATP amine hydrolysis (spontaneous) (DATPHs)
   DATP + H+ + H2O -> DITP + Ammonium  (cytosol)
   Genes: none (spontaneous)

104. Nucleoside triphosphate pyrophosphorylase (ditp) (NTPP10), EC 3.6.1.66
   DITP + H2O -> DIMP + H+ + Diphosphate  (cytosol)
   Genes: WP_077752663.1

105. 5'-nucleotidase (dIMP) (NTD12)
   DIMP + H2O -> Deoxyinosine + Phosphate  (cytosol)
   Genes: WP_077751313.1 or WP_077754151.1

106. Nucleoside triphosphate pyrophosphorylase (datp) (NTPP5), EC 3.6.1.19
   DATP + H2O -> DAMP + H+ + Diphosphate  (cytosol)
   Genes: WP_077754158.1

107. 5'-nucleotidase (dAMP) (NTD6), EC 3.1.3.89
   DAMP + H2O -> Deoxyadenosine + Phosphate  (cytosol)
   Genes: WP_077751313.1 or WP_077751872.1 or WP_077753930.1 or WP_077754151.1

108. Deoxyadenosine deaminase (DADA), EC 3.5.4.4
   Deoxyadenosine + H+ + H2O -> Deoxyinosine + Ammonium  (cytosol)
   Genes: WP_077754418.1

109. Ribonucleoside-diphosphate reductase (GDP) (RNDR2), EC 1.17.4.1
   GDP + Reduced thioredoxin -> DGDP + H2O + Oxidized thioredoxin  (cytosol)
   Genes: WP_077753291.1 or (WP_077751342.1 and WP_077751343.1) or (WP_077751342.1 and WP_077751343.1 and WP_077753291.1)

110. Deoxyguanylate kinase (dGMP:ATP) (DGK1), EC 2.7.4.8
   ATP + DGMP <-> ADP + DGDP  (cytosol)
   Genes: WP_077753497.1

111. Nucleoside-diphosphate kinase (ATP:dGDP) (NDPK5), EC 2.7.4.6
   ATP + DGDP <-> ADP + DGTP  (cytosol)
   Genes: WP_077752083.1 or WP_077753718.1

112. Nucleoside triphosphate pyrophosphorylase (dgtp) (NTPP1), EC 3.6.1.19
   DGTP + H2O -> DGMP + H+ + Diphosphate  (cytosol)
   Genes: WP_077754158.1 or WP_077755245.1

113. 5'-nucleotidase (dGMP) (NTD8), EC 3.1.3.89
   DGMP + H2O -> Deoxyguanosine + Phosphate  (cytosol)
   Genes: WP_077751313.1 or WP_077751872.1 or WP_077753930.1 or WP_077754151.1

114. Nucleoside triphosphate tripolyhydrolase (NTPTP1), EC 3.1.5.1
   DGTP + H2O -> Deoxyguanosine + Inorganic triphosphate  (cytosol)

115. Ribonucleoside-diphosphate reductase (UDP) (RNDR4), EC 1.17.4.1
   Reduced thioredoxin + UDP -> DUDP + H2O + Oxidized thioredoxin  (cytosol)
   Genes: WP_077753291.1 or (WP_077751342.1 and WP_077751343.1) or (WP_077751342.1 and WP_077751343.1 and WP_077753291.1)

116. Ribonucleoside triphosphate reductase  ATP (RNTR1), EC 1.17.4.2
   ATP + Reduced thioredoxin -> DATP + H2O + Oxidized thioredoxin  (cytosol)
   Genes: WP_077752208.1

117. Ribonucleoside-triphosphate reductase (ATP) (flavodoxin) (RNTR1c)
   ATP + Flavodoxin (reduced) - obsolete -> DATP + H2O + Flavodoxin (oxidized) - obsolete  (cytosol)
   Genes: (WP_077751318.1 and WP_077752208.1) or (WP_077751318.1 and WP_077752207.1 and WP_077752208.1 and WP_077754521.1)

118. Ribonucleoside-triphosphate reductase (ATP) (flavodoxin) (RNTR1c2)
   ATP + 2 Flavodoxin reduced + 2 H+ -> DATP + 2 Flavodoxin semi oxidized + H2O  (cytosol)
   Genes: (WP_077751318.1 and WP_077752208.1) or (WP_077751318.1 and WP_077752207.1 and WP_077752208.1 and WP_077754521.1)

119. Ribonucleoside triphosphate reductase  GTP (RNTR2), EC 1.17.4.2
   GTP + Reduced thioredoxin -> DGTP + H2O + Oxidized thioredoxin  (cytosol)
   Genes: WP_077752208.1

120. Ribonucleoside-triphosphate reductase (GTP) (flavodoxin) (RNTR2c)
   GTP + Flavodoxin (reduced) - obsolete -> DGTP + H2O + Flavodoxin (oxidized) - obsolete  (cytosol)
   Genes: (WP_077751318.1 and WP_077752208.1) or (WP_077751318.1 and WP_077752207.1 and WP_077752208.1 and WP_077754521.1)

121. Ribonucleoside-triphosphate reductase (GTP) (flavodoxin) (RNTR2c2)
   2 Flavodoxin reduced + GTP + 2 H+ -> DGTP + 2 Flavodoxin semi oxidized + H2O  (cytosol)
   Genes: (WP_077751318.1 and WP_077752208.1) or (WP_077751318.1 and WP_077752207.1 and WP_077752208.1 and WP_077754521.1)

Genes: WP_077754418.1, WP_077754487.1, WP_077752083.1, WP_077752414.1, WP_077753306.1, WP_077753411.1, WP_077754288.1, WP_077755602.1, WP_077754588.1, WP_077754846.1, WP_077751749.1, WP_077751825.1, WP_077751855.1, WP_077751350.1, WP_077752830.1, WP_077752988.1, WP_077753497.1, WP_077750839.1, WP_077751041.1, WP_077751088.1, WP_077751423.1, WP_077751484.1, WP_077751611.1, WP_077752461.1, WP_077753113.1, WP_077753967.1, WP_077753980.1, WP_077754314.1, WP_077755155.1, WP_077755231.1, WP_077755313.1, WP_077755544.1, WP_077755561.1, WP_077755818.1, WP_077751852.1, WP_077752442.1, WP_077754262.1, WP_077754264.1, WP_077753484.1, WP_077752081.1, WP_077751603.1, WP_077752896.1, WP_077754910.1, WP_077752120.1, WP_077755605.1, WP_077751608.1, WP_077751609.1, WP_077753718.1, WP_077754372.1, WP_077751313.1, WP_077751872.1, WP_077753391.1, WP_077753930.1, WP_077754151.1, WP_077755496.1, WP_077752932.1, WP_077754987.1, WP_077754158.1, WP_077755245.1, WP_077752663.1, WP_077750881.1, WP_077754064.1, WP_077754192.1, WP_077753353.1, WP_077753291.1, WP_077751342.1, WP_077751343.1, WP_077752208.1, WP_077751318.1, WP_077752207.1, WP_077754521.1, WP_077751340.1, WP_077752754.1, WP_077752475.1, WP_077751025.1